Type III secretion system in Thermodesulfatator indicus DSM 15286

Genome GCF_000217795.1 (Thermodesulfobacteriota); 5 of 37 orthologous groups present.

- MltE, Lytic murein transglycosylase or regulatory protein (may contain LysM/invasin domain), includes type III secretion system proteins IagB/IpgF/YsaH (COG0741): THEIN_RS03810 (WP_169311148.1, 164 aa), THEIN_RS04700 (WP_013907543.1, 559 aa)
- SctL, Flagellar biosynthesis/Type III secretion system stator protein FliH/YscL/OrgB/HrpE, SctL family (COG1317): THEIN_RS09230 (WP_041434672.1, 278 aa)
- SctN, Flagellar biosynthesis/Type III secretion system ATPase FliI/YscN/InvC/EscN, SctN family (COG1157): THEIN_RS09235 (WP_013908409.1, 436 aa)
- SctQ, Flagellar biosynthesis/Type III secretion system protein FliN/YscQ/SpaO/HrcQ, SctQ family (COG1886): THEIN_RS00910 (WP_013906813.1, 192 aa)
- YlqH, Type III secretion system substrate exporter, FlhB-like (COG2257): THEIN_RS08670 (WP_013908300.1, 84 aa)
Not found in this genome: FlgN (COG3418), LcrH (COG6021), LcrQ (COG6030), SctA (COG6009), SctB (COG6010), SctD (COG6011), SctE (COG5613), SctF (COG6012), SctG (COG3126), SctI (COG6013), SctJ (COG4669), SctK (COG6014), SctO (COG6015), SctP (COG6016), SctR (COG4790), SctS (COG4794), SctT (COG4791), SctU (COG4792), SctV (COG4789), SctW (COG6017), SycN (COG6023), TyeA (COG6024), YopE (COG6025), YopH (COG5599), YopM (COG4886), YopP (COG6026), YopR (COG6028), YopT (COG6029), YscB (COG6020), YscE (COG6019), YscG (COG6018), YscX (COG6022)
